Siroheme biosynthesis in Peribacillus saganii

Class: Porphyrin-containing compound metabolism. Proteins placed by automatic annotation (unreviewed entries).

Sub-pathway: sirohydrochlorin from precorrin-2
Step 1 of 1: precorrin-2 dehydrogenase (EC 1.3.1.76). Genes: D0469_17190 (A0A372LKY8)
  precorrin-2 + NAD(+) = sirohydrochlorin + NADH + 2 H(+) [RHEA:15613]
